# Glycine, serine and threonine metabolism - Ensifer adhaerens OV14
KEGG pathway ead00260
Organism: Ensifer adhaerens OV14 (Prokaryotes > Bacteria > Alphaproteobacteria > Ensifer)
Projected from a reference pathway through KEGG orthologs, so not all of it need apply to this organism.
Class: Metabolism > Amino acid metabolism

Serine is derived from 3-phospho-D-glycerate, an intermediate of glycolysis, and glycine is derived from serine. Threonine is an essential amino acid, which animals cannot synthesize. In bacteria and plants, threonine is derived from aspartate.

Threonine biosynthesis, aspartate => homoserine => threonine (module M00018, complete in this genome):
1) L-Aspartate => 4-Phospho-L-aspartate. ATP + L-Aspartate <=> ADP + 4-Phospho-L-aspartate (R00480, EC 2.7.2.4). Catalysed by aspartate kinase: lysC (OV14_0005).
2) 4-Phospho-L-aspartate => L-Aspartate 4-semialdehyde. L-Aspartate 4-semialdehyde + Orthophosphate + NADP+ <=> 4-Phospho-L-aspartate + NADPH + H+ (R02291, EC 1.2.1.11). Catalysed by aspartate-semialdehyde dehydrogenase: OV14_0847.
3) L-Aspartate 4-semialdehyde <=> L-Homoserine. L-Homoserine + NAD+ <=> L-Aspartate 4-semialdehyde + NADH + H+ (R01773, EC 1.1.1.3). Catalysed by homoserine dehydrogenase: thrA (OV14_2645). Alternatively: L-Homoserine + NADP+ <=> L-Aspartate 4-semialdehyde + NADPH + H+ (R01775, EC 1.1.1.3). Catalysed by homoserine dehydrogenase: thrA.
4) L-Homoserine => O-Phospho-L-homoserine. ATP + L-Homoserine <=> ADP + O-Phospho-L-homoserine (R01771, EC 2.7.1.39). Catalysed by homoserine kinase type II: thrB (OV14_1854).
5) O-Phospho-L-homoserine => L-Threonine. O-Phospho-L-homoserine + H2O <=> L-Threonine + Orthophosphate (R01466, EC 4.2.3.1). Catalysed by threonine synthase: thrC (OV14_1862).

Betaine degradation, bacteria, betaine => pyruvate (module M00975, complete in this genome):
1) Betaine => N,N-Dimethylglycine. Betaine + NADH + H+ + Oxygen <=> N,N-Dimethylglycine + NAD+ + Formaldehyde + H2O (R13016, EC 1.14.13.251). Catalysed by glycine betaine monooxygenase A: OV14_1805; glycine betaine monooxygenase B: OV14_1806.
2) N,N-Dimethylglycine => Sarcosine. N,N-Dimethylglycine + Tetrahydrofolate + Electron-transferring flavoprotein <=> Sarcosine + 5,10-Methylenetetrahydrofolate + Reduced electron-transferring flavoprotein (R01565, EC 1.5.8.4). Catalysed by dimethylglycine dehydrogenase: OV14_a0111, OV14_4043, OV14_3709.
3) Sarcosine => Glycine. Sarcosine + H2O + Oxygen <=> Glycine + Formaldehyde + Hydrogen peroxide (R00610, EC 1.5.3.1). Catalysed by sarcosine oxidase, subunit alpha: soxA1 (OV14_0356); sarcosine oxidase, subunit beta: soxB1 (OV14_0358); sarcosine oxidase, subunit delta: soxD1 (OV14_0357); sarcosine oxidase, subunit gamma: soxG1 (OV14_0355). Alternatively: Sarcosine + Tetrahydrofolate + Oxygen <=> Glycine + 5,10-Methylenetetrahydrofolate + Hydrogen peroxide (R12967, EC 1.5.3.24). Catalysed by sarcosine oxidase, subunit alpha: soxA1; sarcosine oxidase, subunit beta: soxB1; sarcosine oxidase, subunit delta: soxD1; sarcosine oxidase, subunit gamma: soxG1.
4) Glycine <=> L-Serine. 5,10-Methylenetetrahydrofolate + Glycine + H2O <=> Tetrahydrofolate + L-Serine (R00945, EC 2.1.2.1). Catalysed by glycine hydroxymethyltransferase: glyA (OV14_2241).
5) L-Serine => Pyruvate. L-Serine <=> Pyruvate + Ammonia (R00220, EC 4.3.1.17, 4.3.1.19). Catalysed by L-serine dehydratase: OV14_2466; threonine dehydratase: ilvA1 (OV14_b1414), ilvA2 (OV14_2805), OV14_a0968, OV14_a1609.

Ectoine degradation, ectoine => aspartate (module M00919, complete in this genome):
1) Ectoine => N(alpha)-Acetyl-L-2,4-diaminobutyrate. Ectoine + H2O <=> N(alpha)-Acetyl-L-2,4-diaminobutyrate (R09800, EC 3.5.4.44). Catalysed by ectoine hydrolase: OV14_b1416.
2) N(alpha)-Acetyl-L-2,4-diaminobutyrate => L-2,4-Diaminobutanoate. N(alpha)-Acetyl-L-2,4-diaminobutyrate + H2O <=> L-2,4-Diaminobutanoate + Acetate (R09801, EC 3.5.1.125). Catalysed by N2-acetyl-L-2,4-diaminobutanoate deacetylase: OV14_b1417.
3) L-2,4-Diaminobutanoate => L-Aspartate 4-semialdehyde. L-Glutamate + L-Aspartate 4-semialdehyde <=> 2-Oxoglutarate + L-2,4-Diaminobutanoate (R06977, EC 2.6.1.76). Catalysed by L-2,4-diaminobutyrate transaminase: OV14_b1405.
4) L-Aspartate 4-semialdehyde => L-Aspartate. L-Aspartate 4-semialdehyde + NAD+ + H2O <=> L-Aspartate + NADH + H+ (R09805, EC 1.2.1.-). Catalysed by aspartate-semialdehyde dehydrogenase: OV14_b1406.

Serine biosynthesis, glycerate-3P => serine (module M00020, complete in this genome):
1) 3-Phospho-D-glycerate <=> 3-Phosphonooxypyruvate. 3-Phospho-D-glycerate + NAD+ <=> 3-Phosphonooxypyruvate + NADH + H+ (R01513, EC 1.1.1.95). Catalysed by D-3-phosphoglycerate dehydrogenase / 2-oxoglutarate reductase: OV14_0202, OV14_3646, OV14_b1211, OV14_a1411.
2) 3-Phosphonooxypyruvate <=> O-Phospho-L-serine. O-Phospho-L-serine + 2-Oxoglutarate <=> 3-Phosphonooxypyruvate + L-Glutamate (R04173, EC 2.6.1.52). Catalysed by phosphoserine aminotransferase: serC (OV14_0203).
3) O-Phospho-L-serine => L-Serine. O-Phospho-L-serine + H2O <=> L-Serine + Orthophosphate (R00582, EC 3.1.3.3). Catalysed by phosphoserine phosphatase: serB (OV14_3514).

Betaine biosynthesis, choline => betaine (module M00555, complete in this genome):
1) Choline => Betaine aldehyde. Choline + Acceptor <=> Betaine aldehyde + Reduced acceptor (R01025, EC 1.1.99.1). Catalysed by choline dehydrogenase: betA (OV14_1910), OV14_b0280.
2) Betaine aldehyde => Betaine. Betaine aldehyde + NAD+ + H2O <=> Betaine + NADH + 2 H+ (R02565, EC 1.2.1.8). Catalysed by betaine-aldehyde dehydrogenase: OV14_0509, OV14_b0576, betB (OV14_1912), OV14_b0606. Alternatively: Betaine aldehyde + NADP+ + H2O <=> Betaine + NADPH + 2 H+ (R02566, EC 1.2.1.8). Catalysed by betaine-aldehyde dehydrogenase: OV14_0509, OV14_b0576, betB, OV14_b0606.

Glycine cleavage system (module M00621, complete in this genome):
1) Glycine + Lipoylprotein <=> [Protein]-S8-aminomethyldihydrolipoyllysine + CO2 (R03425, EC 1.4.4.2). Catalysed by glycine cleavage system P protein (glycine dehydrogenase): gcvP (OV14_2905).
2) [Protein]-S8-aminomethyldihydrolipoyllysine + Tetrahydrofolate <=> Dihydrolipoylprotein + 5,10-Methylenetetrahydrofolate + Ammonia (R04125, EC 2.1.2.10). Catalysed by glycine cleavage system T protein (aminomethyltransferase): gcvT (OV14_2903).
3) Dihydrolipoylprotein => Lipoylprotein. Dihydrolipoylprotein + NAD+ <=> Lipoylprotein + NADH + H+ (R03815, EC 1.8.1.4). Catalysed by dihydrolipoyl dehydrogenase: lpdA1 (OV14_0614), lpdA2 (OV14_0461), OV14_2523.
4) From the substrate of step 2: Glycine + Tetrahydrofolate => Ammonia + 5,10-Methylenetetrahydrofolate. Glycine + Tetrahydrofolate + NAD+ <=> 5,10-Methylenetetrahydrofolate + Ammonia + CO2 + NADH + H+ (R01221, EC 1.4.1.27). Catalysed by glycine cleavage system P protein (glycine dehydrogenase): gcvP; dihydrolipoyl dehydrogenase: lpdA1, lpdA2, OV14_2523; glycine cleavage system T protein (aminomethyltransferase): gcvT; glycine cleavage system H protein: gcvH (OV14_2904).

Further reactions:
  N(gamma)-Acetyldiaminobutyrate => Ectoine. N(gamma)-Acetyldiaminobutyrate <=> H2O + Ectoine (R06979, EC 4.2.1.108). Catalysed by L-ectoine synthase: OV14_0861.
  5-Hydroxyectoine <=> (2S,3S)-2-Acetamido-3-hydroxy-4-aminobutyrate. 5-Hydroxyectoine + H2O <=> (2S,3S)-2-Acetamido-3-hydroxy-4-aminobutyrate (R13638, EC 3.5.4.44). Catalysed by ectoine hydrolase: OV14_b1416.
  (2S,3S)-2-Acetamido-3-hydroxy-4-aminobutyrate => 4-Amino-L-allothreonine. (2S,3S)-2-Acetamido-3-hydroxy-4-aminobutyrate + H2O <=> 4-Amino-L-allothreonine + Acetate (R13639, EC 3.5.1.125). Catalysed by N2-acetyl-L-2,4-diaminobutanoate deacetylase: OV14_b1417.
  L-Threonine <=> Glycine. L-Threonine <=> Glycine + Acetaldehyde (R00751, EC 4.1.2.48). Catalysed by threonine aldolase: OV14_0311.
  Glycine <=> L-2-Amino-3-oxobutanoic acid. Acetyl-CoA + Glycine <=> CoA + L-2-Amino-3-oxobutanoic acid (R00371, EC 2.3.1.29). Catalysed by glycine C-acetyltransferase: kbl (OV14_3759), kbl (OV14_b1426).
  Glycine => 5-Aminolevulinate. Succinyl-CoA + Glycine <=> 5-Aminolevulinate + CoA + CO2 (R00830, EC 2.3.1.37). Catalysed by 5-aminolevulinate synthase: hemA (OV14_0545).
  Glycine <=> L-Allothreonine. L-Allothreonine <=> Glycine + Acetaldehyde (R06171, EC 4.1.2.48). Catalysed by threonine aldolase: OV14_0311.
  L-Threonine => 2-Oxobutanoate. L-Threonine <=> 2-Oxobutanoate + Ammonia (R00996, EC 4.3.1.19). Catalysed by threonine dehydratase: ilvA1, ilvA2, OV14_a0968, OV14_a1609.
  L-Threonine => L-2-Amino-3-oxobutanoic acid. L-Threonine + NAD+ <=> L-2-Amino-3-oxobutanoic acid + NADH + H+ (R01465, EC 1.1.1.103). Catalysed by threonine 3-dehydrogenase: tdh (OV14_b1424), tdh (OV14_3758).
  L-Serine <=> D-Serine (R00589, EC 5.1.1.10). Catalysed by amino-acid racemase: asr (OV14_a1652).
  L-Serine => Phosphatidylserine. CDP-diacylglycerol + L-Serine <=> CMP + Phosphatidylserine (R01800, EC 2.7.8.8). Catalysed by CDP-diacylglycerol---serine O-phosphatidyltransferase: pssA (OV14_2142).
  L-Serine => L-Tryptophan. L-Serine + Indoleglycerol phosphate <=> L-Tryptophan + D-Glyceraldehyde 3-phosphate + H2O (R02722, EC 4.2.1.20). Catalysed by tryptophan synthase alpha chain: trpA (OV14_0908); tryptophan synthase beta chain: trpB (OV14_0907).
  D-Glycerate <=> Hydroxypyruvate. D-Glycerate + NAD+ <=> Hydroxypyruvate + NADH + H+ (R01388, EC 1.1.1.81). Catalysed by glyoxylate/hydroxypyruvate reductase: OV14_a1914, OV14_0989.
  D-Glycerate <=> Hydroxypyruvate. D-Glycerate + NADP+ <=> Hydroxypyruvate + NADPH + H+ (R01392, EC 1.1.1.79, 1.1.1.81). Catalysed by glyoxylate/hydroxypyruvate reductase: OV14_a1914, OV14_0989.
  D-Glycerate => 2-Phospho-D-glycerate. D-Glycerate + ATP <=> 2-Phospho-D-glycerate + ADP (R08572, EC 2.7.1.165). Catalysed by glycerate 2-kinase: ttuD2 (OV14_b0721), ttuD2 (OV14_0819), OV14_a0424, OV14_a1689, OV14_b0601.
  2-Phospho-D-glycerate <=> 3-Phospho-D-glycerate (R01518, EC 5.4.2.11). Catalysed by 2,3-bisphosphoglycerate-dependent phosphoglycerate mutase: gpmA (OV14_1001); 2,3-bisphosphoglycerate-dependent phosphoglycerate mutase: gpmB (OV14_a0180).

Compounds on the reference map, across all species:
CO2; Ammonia; Pyruvate; Glycine; Glyoxylate; L-Aspartate; L-Serine; L-Tryptophan; L-Cysteine; Tetrahydrofolate; 2-Oxobutanoate; Choline; 5,10-Methylenetetrahydrofolate; Hydroxypyruvate; L-Threonine; 3-Phospho-D-glycerate; Sarcosine; D-Glycerate; L-Homoserine; Creatine; 5-Aminolevulinate; L-Aspartate 4-semialdehyde; Methylglyoxal; Betaine aldehyde; Guanidinoacetate; 2-Phospho-D-glycerate; Betaine; D-Serine; 1,3-Diaminopropane; O-Phospho-L-serine; N,N-Dimethylglycine; O-Phospho-L-homoserine; [Protein]-S8-aminomethyldihydrolipoyllysine; Aminoacetone; Lipoylprotein; L-Cystathionine; Phosphatidylserine; Dihydrolipoylprotein; 4-Phospho-L-aspartate; (R)-1-Aminopropan-2-ol; 3-Phosphonooxypyruvate; L-2,4-Diaminobutanoate; L-2-Amino-3-oxobutanoic acid; L-Allothreonine; Ectoine; N(gamma)-Acetyldiaminobutyrate; 5-Hydroxyectoine; N(alpha)-Acetyl-L-2,4-diaminobutyrate

Modules complete in this genome:
  Serine biosynthesis, glycerate-3P => serine (M00020)
  Threonine biosynthesis, aspartate => homoserine => threonine (M00018)
  Betaine biosynthesis, choline => betaine (M00555)
  Glycine cleavage system (M00621)
  Betaine degradation, bacteria, betaine => pyruvate (M00975)
  Ectoine degradation, ectoine => aspartate (M00919)

Related pathways:
  Glycolysis / Gluconeogenesis; Citrate cycle (TCA cycle); Purine metabolism; Alanine, aspartate and glutamate metabolism; Cysteine and methionine metabolism; Valine, leucine and isoleucine biosynthesis; Lysine biosynthesis; Arginine and proline metabolism; Cyanoamino acid metabolism; D-Amino acid metabolism; Glycerophospholipid metabolism; Sphingolipid metabolism; Pyruvate metabolism; Glyoxylate and dicarboxylate metabolism; Propanoate metabolism; Methane metabolism; Porphyrin metabolism; Sulfur metabolism
